# Phosphotransferase system (PTS) - Kitasatospora aureofaciens
KEGG pathway kau02060
Organism: Kitasatospora aureofaciens (Prokaryotes > Bacteria > Actinomycetota > Kitasatospora)
Genes are placed on KEGG's reference pathway by orthology. The organism may not use every step.
Class: Environmental Information Processing > Membrane transport

[Interactions and regulation (reference wiring, genes placed by orthology)]
* B6264_27225 [ptsI] activates B6264_05430 [ptsH] by phosphorylation.
* B6264_05430 [ptsH] activates B6264_27230 [crr] and B6264_15915 [nagE] by phosphorylation.
* B6264_27230 [crr] is linked to D-Glucose 6-phosphate (relation type not given).
* B6264_15915 [nagE] is linked to N-Acetyl-D-glucosamine 6-phosphate (relation type not given).
* B6264_27230 [crr] is linked to Maltose 6'-phosphate/D-Glucose 6-phosphate (relation type not given).
* B6264_27230 [crr] is linked to Arbutin 6-phosphate/Salicin 6-phosphate/6-Phospho-beta-D-glucosyl-(1,4)-D-glucose (relation type not given).
* B6264_27230 [crr] is linked to N-Acetylmuramic acid 6-phosphate (relation type not given).
* B6264_27230 [crr] is linked to alpha,alpha'-Trehalose 6-phosphate (relation type not given).
* D-Glucose is linked to B6264_27230 [crr] (relation type not given).
* N-Acetyl-D-glucosamine is linked to B6264_15915 [nagE] (relation type not given).
* Maltose/D-Glucose is linked to B6264_27230 [crr] (relation type not given).
* Arbutin/Salicin/Cellobiose is linked to B6264_27230 [crr] (relation type not given).
* alpha,alpha-Trehalose is linked to B6264_27230 [crr] (relation type not given).
* N-Acetylmuramate is linked to B6264_27230 [crr] (relation type not given).

[Genes]
* B6264_27225: phosphoenolpyruvate--protein phosphotransferase [K08483; EC 2.7.3.9]
* B6264_05430: phosphocarrier protein HPr [K02784]
* B6264_27230: phosphoenolpyruvate--carbohydrate phosphotransferase [K02777; EC 2.7.1.-]
* B6264_15915: PTS lactose transporter subunit IIC [K02804; EC 2.7.1.193]
